Regulon: Pavir.5KG682500 targets (part 7 of 10)
Species: Panicum virgatum
Database: PlantRegMap

Genes with the motif in their promoter, continued:
Pavir.7NG425400 Pavir.4KG254900 Pavir.7NG381800 Pavir.1KG173000 Pavir.9NG183700 Pavir.9NG295200 Pavir.5NG149000 Pavir.1KG200700 Pavir.6KG292000 Pavir.1NG302600 Pavir.5KG192000 Pavir.5NG564500 Pavir.4KG327000 Pavir.1KG514400 Pavir.3KG557100 Pavir.5KG433600 Pavir.2NG181600 Pavir.5NG361900 Pavir.5KG658400 Pavir.6KG109400 Pavir.6KG193100 Pavir.5KG041000 Pavir.3KG538900 Pavir.2NG541400 Pavir.6KG177600
Pavir.5KG338700 Pavir.3NG004100 Pavir.8KG051900 Pavir.3KG280000 Pavir.4KG266100 Pavir.4NG163600 Pavir.1KG157700 Pavir.3NG280200 Pavir.1NG348100 Pavir.9KG135100 Pavir.9KG281300 Pavir.3NG165700 Pavir.2KG574600 Pavir.3KG540700 Pavir.9KG624700 Pavir.9KG367300 Pavir.3KG219100 Pavir.7KG376700 Pavir.6NG233800 Pavir.9KG020600 Pavir.8KG171500 Pavir.2NG020200 Pavir.9KG060100 Pavir.7NG113500 Pavir.2NG544600
Pavir.9NG580100 Pavir.9KG323300 Pavir.2KG180400 Pavir.J637700 Pavir.2NG118300 Pavir.5KG422200 Pavir.2KG557800 Pavir.4KG094500 Pavir.7NG147100 Pavir.4KG092200 Pavir.3KG440100 Pavir.7NG319600 Pavir.7NG247700 Pavir.7KG248800 Pavir.1KG463900 Pavir.5KG447700 Pavir.9NG036500 Pavir.5NG000400 Pavir.3NG070600 Pavir.6KG213600 Pavir.5KG321400 Pavir.J178900 Pavir.4NG291800 Pavir.6KG308100 Pavir.5KG099900
Pavir.1KG008300 Pavir.J258700 Pavir.6NG073400 Pavir.6KG202200 Pavir.9KG291100 Pavir.J608800 Pavir.7KG026500 Pavir.2NG142600 Pavir.7KG268300 Pavir.7NG368000 Pavir.2NG486000 Pavir.3NG228200 Pavir.8KG025300 Pavir.2KG407400 Pavir.8NG057200 Pavir.2NG278400 Pavir.9NG186500 Pavir.4NG112300 Pavir.7NG278000 Pavir.2KG344500 Pavir.2NG550900 Pavir.J465900 Pavir.8NG112100 Pavir.3NG224800 Pavir.2KG558100
Pavir.9NG832500 Pavir.5KG095900 Pavir.2NG444700 Pavir.1KG246000 Pavir.5NG223800 Pavir.3KG192600 Pavir.9KG006800 Pavir.5KG499600 Pavir.1NG217800 Pavir.3KG017300 Pavir.4KG279700 Pavir.9NG132200 Pavir.5KG044100 Pavir.4KG079300 Pavir.2NG564100 Pavir.7KG383800 Pavir.6NG111200 Pavir.4NG148900 Pavir.1KG417600 Pavir.J436200 Pavir.9KG547700 Pavir.8NG144800 Pavir.9KG359600 Pavir.1NG008300 Pavir.2NG081100
Pavir.5KG242300 Pavir.5KG155600 Pavir.3NG208300 Pavir.8NG025800 Pavir.6NG181800 Pavir.3KG349000 Pavir.9KG275000 Pavir.2KG145000 Pavir.3KG152300 Pavir.J064200 Pavir.2NG213600 Pavir.9KG118000 Pavir.2KG055300 Pavir.5KG505500 Pavir.5NG004100 Pavir.9KG206200 Pavir.5KG374800 Pavir.5KG309900 Pavir.1NG363100 Pavir.2KG239200 Pavir.2NG436700 Pavir.J660500 Pavir.1NG513300 Pavir.J126200 Pavir.J101700
Pavir.7NG048100 Pavir.5KG644500 Pavir.2NG623100 Pavir.9NG674400 Pavir.3KG276400 Pavir.9NG813400 Pavir.2KG109900 Pavir.5KG500100 Pavir.9NG116400 Pavir.9NG629300 Pavir.6KG357000 Pavir.1NG089300 Pavir.6KG183500 Pavir.7NG384500 Pavir.5KG391800 Pavir.7KG202900 Pavir.5NG601200 Pavir.5NG456000 Pavir.4NG280200 Pavir.2KG201600 Pavir.3NG082100 Pavir.2KG555600 Pavir.4KG092900 Pavir.4KG272000 Pavir.7NG085500
Pavir.4KG117800 Pavir.2KG311600 Pavir.9NG556800 Pavir.5NG154100 Pavir.5NG459800 Pavir.4NG063400 Pavir.7NG017700 Pavir.5NG247900 Pavir.5NG602900 Pavir.2NG235900 Pavir.5NG254200 Pavir.8KG032300 Pavir.2NG551500 Pavir.4NG003500 Pavir.5KG058400 Pavir.2NG177200 Pavir.5NG124200 Pavir.J079500 Pavir.1KG095700 Pavir.6KG152900 Pavir.5KG453600 Pavir.J530900 Pavir.8NG027200 Pavir.9NG182600 Pavir.8KG381100
Pavir.5KG494200 Pavir.J724300 Pavir.3KG274100 Pavir.5KG262800 Pavir.4KG327600 Pavir.7NG337900 Pavir.8NG213800 Pavir.3KG233100 Pavir.1NG170700 Pavir.5KG524900 Pavir.4KG339600 Pavir.9NG432200 Pavir.4KG241100 Pavir.2NG492400 Pavir.5KG007500 Pavir.8KG052800 Pavir.6NG074400 Pavir.1KG474100 Pavir.6NG088200 Pavir.6NG034000 Pavir.4KG250300 Pavir.2NG560400 Pavir.8KG299500 Pavir.1KG505500 Pavir.7NG109700
Pavir.5NG436100 Pavir.9KG537900 Pavir.J552400 Pavir.5KG664400 Pavir.5KG168800 Pavir.2KG404000 Pavir.7NG193700 Pavir.9NG175400 Pavir.1KG079500 Pavir.J404700 Pavir.2NG596100 Pavir.9NG054000 Pavir.4KG329700 Pavir.3KG270100 Pavir.3KG004700 Pavir.7KG075300 Pavir.9NG193700 Pavir.8KG161900 Pavir.1KG309300 Pavir.1KG292800 Pavir.5KG276300 Pavir.9NG514900 Pavir.9KG510400 Pavir.3KG338700 Pavir.6KG394400
Pavir.3NG070100 Pavir.7NG261500 Pavir.4KG080300 Pavir.5KG244900 Pavir.J562800 Pavir.6KG337400 Pavir.8KG133300 Pavir.4KG094400 Pavir.3NG198000 Pavir.3KG298100 Pavir.9NG588400 Pavir.J515700 Pavir.3KG103500 Pavir.2NG043000 Pavir.4NG042600 Pavir.2KG239600 Pavir.1KG488600 Pavir.2NG049100 Pavir.4KG223500 Pavir.1KG012800 Pavir.8NG308800 Pavir.5KG627300 Pavir.8NG136000 Pavir.9KG635500 Pavir.6KG382700
Pavir.9NG668300 Pavir.7NG375500 Pavir.6NG196400 Pavir.J130600 Pavir.J479200 Pavir.7KG269400 Pavir.9KG308200 Pavir.9NG376100 Pavir.7NG259700 Pavir.4NG244800 Pavir.3KG531100 Pavir.5NG048400 Pavir.2KG474700 Pavir.1KG529800 Pavir.J614700 Pavir.9KG098300 Pavir.5KG719100 Pavir.5KG102700 Pavir.8NG167300 Pavir.7NG404500 Pavir.4KG305400 Pavir.9NG791100 Pavir.7KG169600 Pavir.4NG291300 Pavir.6KG111300
Pavir.5NG135800 Pavir.7KG326900 Pavir.6KG140700 Pavir.6KG166500 Pavir.3NG105400 Pavir.2KG065400 Pavir.2NG185700 Pavir.5KG128900 Pavir.J458500 Pavir.3KG182000 Pavir.5KG661700 Pavir.1KG075200 Pavir.1NG411100 Pavir.2KG074900 Pavir.2NG451100 Pavir.2NG237100 Pavir.J463000 Pavir.J485500 Pavir.5NG371000 Pavir.8NG206000 Pavir.4KG089300 Pavir.7NG048900 Pavir.5KG295200 Pavir.3NG086200 Pavir.9NG134100
Pavir.6KG182700 Pavir.7KG290800 Pavir.J267000 Pavir.8KG181200 Pavir.8KG209000 Pavir.5KG049900 Pavir.3NG325700 Pavir.5KG326000 Pavir.1NG252000 Pavir.5NG516300 Pavir.8KG188100 Pavir.4NG189000 Pavir.4NG037000 Pavir.1KG125000 Pavir.4KG393700 Pavir.2NG594600 Pavir.8NG205100 Pavir.9NG548000 Pavir.9KG426200 Pavir.1KG448100 Pavir.2NG214600 Pavir.5KG568100 Pavir.6KG095800 Pavir.9NG428600 Pavir.9NG827000
Pavir.1KG005100 Pavir.2KG366000 Pavir.4KG239600 Pavir.8KG376500 Pavir.5NG621800 Pavir.3KG217100 Pavir.9NG085900 Pavir.9NG711000 Pavir.1KG136900 Pavir.J002300 Pavir.5KG599400 Pavir.4NG077100 Pavir.5NG044800 Pavir.9NG227600 Pavir.1KG221400 Pavir.1KG299200 Pavir.9KG488800 Pavir.1NG365400 Pavir.9KG470200 Pavir.1KG333300 Pavir.3KG327800 Pavir.6KG288900 Pavir.6KG261000 Pavir.1NG113000 Pavir.1KG104300
Pavir.1KG427200 Pavir.3NG167400 Pavir.8NG307300 Pavir.6NG125400 Pavir.5KG502800 Pavir.9NG850600 Pavir.9KG414900 Pavir.9KG539800 Pavir.3NG280700 Pavir.9NG373900 Pavir.8KG326400 Pavir.2NG532200 Pavir.1KG438000 Pavir.8NG344700 Pavir.6KG078100 Pavir.9NG170000 Pavir.4NG078000 Pavir.2NG554500 Pavir.J613600 Pavir.5KG033200 Pavir.8KG169700 Pavir.9NG835900 Pavir.2NG203500 Pavir.J128900 Pavir.7NG021700
Pavir.2KG138800 Pavir.4NG204000 Pavir.5KG233400 Pavir.9KG440100 Pavir.J038900 Pavir.6KG405400 Pavir.5KG491100 Pavir.2NG470500 Pavir.9KG623000 Pavir.1NG249600 Pavir.2NG166400 Pavir.2NG396200 Pavir.4NG300300 Pavir.9NG086200 Pavir.J779100 Pavir.1NG420000 Pavir.J250700 Pavir.1KG293300 Pavir.2NG292700 Pavir.7NG129700 Pavir.2KG500300 Pavir.9NG695800 Pavir.8KG120500 Pavir.3KG448300 Pavir.9KG450000
Pavir.9NG419500 Pavir.5KG080800 Pavir.3KG117700 Pavir.3KG221400 Pavir.1NG403900 Pavir.2NG428500 Pavir.1NG285000 Pavir.5KG045500 Pavir.6KG274600 Pavir.5NG198000 Pavir.8KG022200 Pavir.9NG018800 Pavir.3NG317500 Pavir.5KG070100 Pavir.6KG086700 Pavir.1NG456100 Pavir.6KG175300 Pavir.2KG064000 Pavir.4KG078300 Pavir.4KG314500 Pavir.5KG217600 Pavir.2NG590900 Pavir.9NG466100 Pavir.8NG182300 Pavir.9KG516700
Pavir.2NG414200 Pavir.2NG187900 Pavir.5KG298600 Pavir.6KG285400 Pavir.J326700 Pavir.5NG122700 Pavir.5KG706800 Pavir.9NG137100 Pavir.6KG028900 Pavir.1NG457900 Pavir.3KG175800 Pavir.9KG290600 Pavir.6NG058800 Pavir.5KG169200 Pavir.1KG199200 Pavir.6KG252800 Pavir.4NG281700 Pavir.1KG002300 Pavir.1KG314600 Pavir.3KG075100 Pavir.1NG192800 Pavir.1KG293800 Pavir.8KG269800 Pavir.4NG314100 Pavir.5NG140600
Pavir.5NG567900 Pavir.6NG003600 Pavir.9NG349600 Pavir.7NG283400 Pavir.1KG160700 Pavir.9KG341500 Pavir.2NG460400 Pavir.2NG265100 Pavir.7NG285400 Pavir.5NG558000 Pavir.6KG110000 Pavir.3KG548900 Pavir.5NG276900 Pavir.5KG214300 Pavir.8KG116900 Pavir.4KG178200 Pavir.9KG349700 Pavir.9NG254400 Pavir.8NG060700 Pavir.5NG537600 Pavir.5KG320400 Pavir.6NG178300 Pavir.6KG256900 Pavir.2KG567000 Pavir.9KG476500
Pavir.5KG424100 Pavir.4KG331700 Pavir.9KG198900 Pavir.3KG368100 Pavir.4KG298100 Pavir.9KG074400 Pavir.2NG241600 Pavir.6NG107300 Pavir.2KG424300 Pavir.1NG391400 Pavir.5KG626600 Pavir.5KG020100 Pavir.9KG557500 Pavir.9NG641800 Pavir.9NG643300 Pavir.8NG319200 Pavir.4NG202200 Pavir.5NG433800 Pavir.5KG423900 Pavir.9KG448400 Pavir.7NG290500 Pavir.2KG162300 Pavir.5KG665500 Pavir.9KG038800 Pavir.9NG423500
Pavir.J738300 Pavir.5KG682400 Pavir.7KG321200 Pavir.1NG553500 Pavir.4KG049200 Pavir.6NG202300 Pavir.6KG096300 Pavir.7KG365300 Pavir.6NG327200 Pavir.9KG252900 Pavir.2NG270900 Pavir.2NG165300 Pavir.5NG613600 Pavir.8NG016400 Pavir.1NG250100 Pavir.5KG084700 Pavir.1KG339700 Pavir.2KG392000 Pavir.2NG448500 Pavir.7KG036700 Pavir.6KG063900 Pavir.1KG177500 Pavir.J715600 Pavir.J022300 Pavir.9NG815300
Pavir.8NG313700 Pavir.J519100 Pavir.3KG429000 Pavir.1NG258600 Pavir.2NG554600 Pavir.1KG257000 Pavir.6KG397500 Pavir.7KG424400 Pavir.5NG069500 Pavir.6NG066400 Pavir.3NG125600 Pavir.8KG275400 Pavir.2NG008500 Pavir.5NG463700 Pavir.5NG184900 Pavir.5KG231200 Pavir.1NG534100 Pavir.2NG599100 Pavir.9KG380500 Pavir.J142100 Pavir.2NG072100 Pavir.1NG236600 Pavir.1KG237100 Pavir.3KG373700 Pavir.6KG254000
Pavir.2NG574300 Pavir.2NG239300 Pavir.6NG341200 Pavir.1NG524300 Pavir.3NG041100 Pavir.9KG415500 Pavir.6NG302700 Pavir.3NG077500 Pavir.7KG226500 Pavir.3KG542800 Pavir.9KG139600 Pavir.5KG642000 Pavir.9NG570300 Pavir.7KG042200 Pavir.1KG250300 Pavir.1KG327600 Pavir.1NG474100 Pavir.1KG418200 Pavir.3NG198400 Pavir.6KG175200 Pavir.2NG024200 Pavir.3KG052600 Pavir.7NG104500 Pavir.5NG132200 Pavir.7KG197100
Pavir.2KG020900 Pavir.9NG478600 Pavir.3NG160700 Pavir.7NG229400 Pavir.7KG072800 Pavir.2NG378400 Pavir.1KG115000 Pavir.9KG044600 Pavir.9KG093200 Pavir.2NG103800 Pavir.8NG149200 Pavir.4NG090400 Pavir.9NG006400 Pavir.9NG199200 Pavir.2NG210500 Pavir.2NG339600 Pavir.1KG438600 Pavir.6KG131900 Pavir.5NG238500 Pavir.5KG460100 Pavir.5KG354100 Pavir.6KG252600 Pavir.9KG349600 Pavir.6KG289200 Pavir.7KG122900
Pavir.6KG408800 Pavir.2NG252900 Pavir.9KG456100 Pavir.5KG097500 Pavir.9NG381600 Pavir.J645700 Pavir.3NG270800 Pavir.9NG546500 Pavir.1NG220500 Pavir.2KG049900 Pavir.5KG190300 Pavir.5KG277300 Pavir.9NG575200 Pavir.J731100 Pavir.7KG008700 Pavir.5KG037700 Pavir.J388000 Pavir.7KG017200 Pavir.7NG199100 Pavir.3NG093900 Pavir.2NG548900 Pavir.3NG115500 Pavir.8KG331100 Pavir.3NG278300 Pavir.7NG096300
Pavir.9KG075000 Pavir.6KG275600 Pavir.2NG399300 Pavir.7KG077200 Pavir.J127300 Pavir.2KG469100 Pavir.5KG371500 Pavir.9NG674500 Pavir.1KG443400 Pavir.1NG451900 Pavir.7NG335300 Pavir.8KG210500 Pavir.7NG137600 Pavir.6KG303000 Pavir.2KG040100 Pavir.4KG138200 Pavir.2NG217900 Pavir.3NG174200 Pavir.5NG337300 Pavir.9NG034500 Pavir.2NG150300 Pavir.2KG395400 Pavir.4KG275000 Pavir.6NG030400 Pavir.2KG409000
Pavir.7KG203800 Pavir.6NG132400 Pavir.6NG114600 Pavir.8NG071400 Pavir.3NG073400 Pavir.9NG586300 Pavir.7KG082900 Pavir.9KG231000 Pavir.2NG299700 Pavir.2NG075300 Pavir.1NG030600 Pavir.8KG033000 Pavir.5KG186200 Pavir.6KG096900 Pavir.9NG256100 Pavir.9NG110400 Pavir.5KG065500 Pavir.7NG361900 Pavir.J233700 Pavir.3NG051500 Pavir.4NG103300 Pavir.1KG299800 Pavir.7KG129800 Pavir.7KG331600 Pavir.1KG034400
Pavir.6NG241400 Pavir.5KG416700 Pavir.1KG221500 Pavir.9NG759500 Pavir.5KG220500 Pavir.5KG403500 Pavir.J037600 Pavir.1KG382400 Pavir.1KG058000 Pavir.7NG295400 Pavir.2KG124000 Pavir.J703700 Pavir.6NG347200 Pavir.5KG400800 Pavir.7NG233400 Pavir.2NG376900 Pavir.5KG316200 Pavir.2KG270300 Pavir.4NG165200 Pavir.2KG062600 Pavir.6KG133100 Pavir.7NG359200 Pavir.2NG349800 Pavir.9NG438400 Pavir.8NG175800
Pavir.8KG215200 Pavir.1NG261500 Pavir.5NG112700 Pavir.4KG253300 Pavir.4NG140900 Pavir.J493500 Pavir.2NG497800 Pavir.J285700 Pavir.J754300 Pavir.3KG501700 Pavir.2KG580400 Pavir.9KG474100 Pavir.1NG500600 Pavir.4KG120800 Pavir.8NG129200 Pavir.J655200 Pavir.7NG223600 Pavir.6NG365500 Pavir.9KG153300 Pavir.6KG242200 Pavir.1NG231800 Pavir.7NG426000 Pavir.1KG510200 Pavir.2KG566000 Pavir.9NG445600
Pavir.5KG497800 Pavir.9NG723500 Pavir.3KG392100 Pavir.J072900 Pavir.2NG165700 Pavir.6NG123600 Pavir.2KG469200 Pavir.6KG040000 Pavir.6NG339900 Pavir.5KG376000 Pavir.6KG087400 Pavir.1KG024400 Pavir.3NG081500 Pavir.4NG131400 Pavir.6KG124900 Pavir.2NG333800 Pavir.J032700 Pavir.9NG820400 Pavir.7NG117200 Pavir.7KG069800 Pavir.J456300 Pavir.4NG166100 Pavir.5KG698200 Pavir.7NG292000 Pavir.8KG302900
Pavir.2KG294700 Pavir.2KG121500 Pavir.5KG664700 Pavir.J192000 Pavir.9NG818600 Pavir.8KG024900 Pavir.8KG201100 Pavir.2KG504800 Pavir.7NG346100 Pavir.9NG159900 Pavir.3KG218900 Pavir.1KG403700 Pavir.5KG485200 Pavir.2KG570900 Pavir.9KG625300 Pavir.5NG507200 Pavir.5NG516700 Pavir.2NG148400 Pavir.1KG425000 Pavir.9KG032100 Pavir.8NG307800 Pavir.3KG536900 Pavir.8NG203300 Pavir.J724100 Pavir.J698800
Pavir.6KG307100 Pavir.7NG154900 Pavir.2NG442900 Pavir.5NG528800 Pavir.1NG417900 Pavir.7KG308100 Pavir.9KG641500 Pavir.3NG183000 Pavir.5KG076000 Pavir.9NG431000 Pavir.J705600 Pavir.6KG194300 Pavir.5KG316700 Pavir.2NG547700 Pavir.7KG029900 Pavir.4KG325000 Pavir.7NG282800 Pavir.3KG321100 Pavir.2NG423000 Pavir.5KG617900 Pavir.5KG267600 Pavir.7NG198800 Pavir.6NG241100 Pavir.8KG366900 Pavir.2KG351800
Pavir.J102100 Pavir.9KG249300 Pavir.2NG319100 Pavir.7NG091200 Pavir.5KG590400 Pavir.9KG386300 Pavir.5KG412700 Pavir.9NG278900 Pavir.5KG034000 Pavir.6KG200700 Pavir.5KG598400 Pavir.J406100 Pavir.7KG232000 Pavir.9NG134800 Pavir.3KG375200 Pavir.8KG371800 Pavir.5KG538200 Pavir.5KG571300 Pavir.5KG325200 Pavir.6NG149500 Pavir.2NG337400 Pavir.2KG237800 Pavir.8KG220100 Pavir.9KG558300 Pavir.1KG305700
Pavir.4KG307000 Pavir.5NG109700 Pavir.8KG262500 Pavir.1NG522700 Pavir.1KG008700 Pavir.1NG341700 Pavir.9NG512500 Pavir.2NG642300 Pavir.7NG358600 Pavir.1KG498700 Pavir.5NG429400 Pavir.6KG228100 Pavir.1KG331600 Pavir.4KG341400 Pavir.9NG728400 Pavir.2NG351700 Pavir.2NG595000 Pavir.2KG246100 Pavir.6KG204200 Pavir.J087100 Pavir.7KG322100 Pavir.3KG511900 Pavir.2NG496900 Pavir.6NG356700 Pavir.6NG239300
Pavir.2NG187800 Pavir.7KG418900 Pavir.3NG127700 Pavir.J001500 Pavir.8NG339400 Pavir.9NG843700 Pavir.2NG642700 Pavir.1NG453700 Pavir.2KG351300 Pavir.5NG591900 Pavir.9NG301800 Pavir.9NG069200 Pavir.3KG199400 Pavir.9KG417100 Pavir.5KG071300 Pavir.2NG460200 Pavir.9KG300700 Pavir.8KG227700 Pavir.8KG314000 Pavir.9NG664200 Pavir.2KG071900 Pavir.5NG492600 Pavir.9KG038600 Pavir.J470300 Pavir.1KG201700
Pavir.J152100 Pavir.9NG344900 Pavir.9KG527600 Pavir.3KG271100 Pavir.2NG626800 Pavir.7NG239500 Pavir.6KG143100 Pavir.9NG844500 Pavir.6KG005900 Pavir.3KG555700 Pavir.4NG272100 Pavir.5KG515000 Pavir.9NG055400 Pavir.4NG163500 Pavir.2NG087900 Pavir.9NG098100 Pavir.J439200 Pavir.4NG079800 Pavir.5KG699600 Pavir.9NG593100 Pavir.7KG391400 Pavir.2KG246200 Pavir.7KG284800 Pavir.1NG026000 Pavir.9KG592600
Pavir.6KG392000 Pavir.8KG104500 Pavir.9KG377400 Pavir.3KG090000 Pavir.8NG309200 Pavir.2KG162000 Pavir.5KG433300 Pavir.8NG121900 Pavir.7KG431200 Pavir.1KG417200 Pavir.2NG090100 Pavir.7KG422500 Pavir.1KG217000 Pavir.5KG454600 Pavir.2NG494100 Pavir.9KG358900 Pavir.3KG036000 Pavir.1KG282800 Pavir.9KG629500 Pavir.7KG176500 Pavir.8NG341400 Pavir.3KG226100 Pavir.9NG501800 Pavir.4KG175300 Pavir.9NG793300
Pavir.2KG269400 Pavir.9NG666600 Pavir.6KG395100 Pavir.3NG043400 Pavir.7NG008300 Pavir.2KG085900 Pavir.8KG083700 Pavir.2NG431900 Pavir.1KG238100 Pavir.9KG517400 Pavir.5KG505400 Pavir.6KG132500 Pavir.7NG196300 Pavir.J460800 Pavir.3KG225500 Pavir.5KG758100 Pavir.9NG369300 Pavir.1NG313800 Pavir.2KG302900 Pavir.2NG456400 Pavir.4NG334800 Pavir.1NG183600 Pavir.J680800 Pavir.9NG440100 Pavir.3KG449400
Pavir.6KG336800 Pavir.6NG053900 Pavir.8KG207700 Pavir.4KG409000 Pavir.9NG155200 Pavir.7KG119300 Pavir.9NG006500 Pavir.4NG102700 Pavir.5NG416700 Pavir.6KG173500 Pavir.1KG211100 Pavir.4KG278100 Pavir.5NG062300 Pavir.J225000 Pavir.4KG287700 Pavir.2NG483900 Pavir.2KG035900 Pavir.9NG744800 Pavir.1NG395500 Pavir.3NG076100 Pavir.6KG341600 Pavir.9NG799900 Pavir.2NG542100 Pavir.2KG003600 Pavir.5NG201100
Pavir.2NG353100 Pavir.1NG100800 Pavir.4KG365600 Pavir.J462200 Pavir.2KG208700 Pavir.8NG272500 Pavir.4NG078700 Pavir.5KG340500 Pavir.5NG486300 Pavir.9NG154600 Pavir.9NG475100 Pavir.1KG430300 Pavir.8KG360200 Pavir.4KG370500 Pavir.5NG420700 Pavir.3KG189000 Pavir.6NG025400 Pavir.2KG592900 Pavir.5NG055100 Pavir.2KG457600 Pavir.7NG430000 Pavir.J616700 Pavir.5KG590500 Pavir.1KG198500 Pavir.7KG313100
Pavir.2NG340600 Pavir.5KG107700 Pavir.9NG483200 Pavir.9NG099100 Pavir.3NG123500 Pavir.5KG576600 Pavir.7NG382500 Pavir.5KG257200 Pavir.4NG316700 Pavir.5KG366500 Pavir.9KG505800 Pavir.4NG268000 Pavir.9KG635900 Pavir.9KG372400 Pavir.3KG001200 Pavir.4NG197800 Pavir.4KG174500 Pavir.5KG567900 Pavir.9NG484600 Pavir.3KG347200 Pavir.5KG538000 Pavir.7NG086400 Pavir.5KG655700 Pavir.1KG238000 Pavir.1KG332900
Pavir.1NG116300 Pavir.7KG175100 Pavir.7NG346000 Pavir.2KG593300 Pavir.7NG417900 Pavir.9KG318000 Pavir.1NG238700 Pavir.9KG363200 Pavir.5NG496600 Pavir.8NG254800 Pavir.2NG531600 Pavir.5NG364600 Pavir.9NG098400 Pavir.4KG128800 Pavir.1KG314900 Pavir.2NG124300 Pavir.9NG306700 Pavir.1NG560700 Pavir.1KG557500 Pavir.J295800 Pavir.1KG538800 Pavir.3KG420000 Pavir.7KG210500 Pavir.4NG204600 Pavir.J736000
Pavir.9KG344900 Pavir.9KG349100 Pavir.2KG366700 Pavir.5KG162800 Pavir.8KG084800 Pavir.8NG283500 Pavir.2NG264700 Pavir.9KG277100 Pavir.9NG290000 Pavir.9NG789500 Pavir.8NG066900 Pavir.2NG618000 Pavir.1NG311600 Pavir.1KG110600 Pavir.1KG264700 Pavir.2KG209700 Pavir.1NG224100 Pavir.2KG347400 Pavir.1NG217100 Pavir.J540400 Pavir.J187500 Pavir.2KG086900 Pavir.1KG248400 Pavir.9KG248500 Pavir.7NG281400
Pavir.J375600 Pavir.3KG417300 Pavir.7NG061800 Pavir.5KG512500 Pavir.7KG328500 Pavir.9KG173700 Pavir.1KG456700 Pavir.1KG303700 Pavir.1NG361400 Pavir.9KG469200 Pavir.2NG249800 Pavir.7KG088500 Pavir.6NG137700 Pavir.9KG572000 Pavir.7NG037800 Pavir.J761200 Pavir.5KG342500 Pavir.1KG531100 Pavir.3KG248100 Pavir.3KG363000 Pavir.9KG621600 Pavir.8KG272800 Pavir.8KG164400 Pavir.6NG119100 Pavir.9KG169100
Pavir.3NG235400 Pavir.8NG054400 Pavir.4KG395900 Pavir.6KG103400 Pavir.9NG275900 Pavir.5NG079600 Pavir.6NG340000 Pavir.5NG303200 Pavir.5NG061600 Pavir.9KG225300 Pavir.1NG551100 Pavir.9NG429300 Pavir.9NG177000 Pavir.3NG263000 Pavir.5NG332500 Pavir.6NG338500 Pavir.1NG287600 Pavir.9NG782300 Pavir.3KG357900 Pavir.1NG542600 Pavir.5KG285500 Pavir.5KG652700 Pavir.2NG546000 Pavir.6KG361900 Pavir.5NG601400
Pavir.7KG245500 Pavir.1NG256700 Pavir.2NG483800 Pavir.7KG166800 Pavir.3NG026800 Pavir.2KG331900 Pavir.4NG037700 Pavir.5KG348500 Pavir.6KG196400 Pavir.9KG099500 Pavir.J708400 Pavir.9KG020100 Pavir.1KG220500 Pavir.2NG322000 Pavir.J632200 Pavir.5NG541000 Pavir.6KG083400 Pavir.5NG037200 Pavir.J147400 Pavir.3KG555100 Pavir.6KG058400 Pavir.5KG058800 Pavir.3KG130400 Pavir.4NG009700 Pavir.8KG033500
Pavir.5NG619200 Pavir.J724200 Pavir.5KG677600 Pavir.2NG349100 Pavir.2KG512000 Pavir.9NG760700 Pavir.J654700 Pavir.2KG310600 Pavir.1NG451100 Pavir.1KG026600 Pavir.8NG001300 Pavir.7KG095300 Pavir.9NG448800 Pavir.5NG202800 Pavir.1KG146400 Pavir.2KG145700 Pavir.9NG020200 Pavir.1NG551400 Pavir.4NG131500 Pavir.9NG526500 Pavir.1KG108400 Pavir.3KG026000 Pavir.9NG848800 Pavir.4KG031200 Pavir.4KG355200
Pavir.8NG072200 Pavir.5NG148000 Pavir.1NG261300 Pavir.5NG462500 Pavir.4KG317600 Pavir.J654400 Pavir.7NG186700 Pavir.J534300 Pavir.4KG071800 Pavir.4KG253200 Pavir.3KG343100 Pavir.2KG339200 Pavir.5NG463600 Pavir.4NG148700 Pavir.7KG174500 Pavir.7KG094900 Pavir.4KG303500 Pavir.J091300 Pavir.5KG525700 Pavir.J538700 Pavir.7KG237800 Pavir.J100100 Pavir.8KG355400 Pavir.4KG402700 Pavir.5KG356700
Pavir.6KG017400 Pavir.5KG128400 Pavir.9NG381700 Pavir.7NG083700 Pavir.5NG244100 Pavir.1KG422000 Pavir.8KG281900 Pavir.7KG034400 Pavir.7NG161700 Pavir.9NG107900 Pavir.J101300 Pavir.4KG214300 Pavir.4KG048800 Pavir.1NG436500 Pavir.7KG254200 Pavir.2NG397600 Pavir.6NG035400 Pavir.5KG454700 Pavir.9KG341200 Pavir.2KG147600 Pavir.4KG362700 Pavir.2KG507100 Pavir.9KG027900 Pavir.9NG855300 Pavir.6KG183800
Pavir.J105900 Pavir.J399000 Pavir.5KG680300 Pavir.1NG070500 Pavir.1KG032200 Pavir.9KG088200 Pavir.4NG254300 Pavir.5KG454400 Pavir.5NG465200 Pavir.3KG567700 Pavir.9NG305600 Pavir.4KG405900 Pavir.4NG246300 Pavir.9NG599800 Pavir.1NG244400 Pavir.6NG028300 Pavir.9KG451000 Pavir.6NG227100 Pavir.3NG277000 Pavir.J580300 Pavir.6KG365000 Pavir.9KG616700 Pavir.2NG142300 Pavir.9KG116000 Pavir.J003700
Pavir.J702300 Pavir.8KG111100 Pavir.6KG030500 Pavir.2KG094500 Pavir.6KG384700 Pavir.9KG461600 Pavir.2NG482500 Pavir.J278100 Pavir.5NG313100 Pavir.3NG288600 Pavir.4NG315000 Pavir.2NG031700 Pavir.9KG135300 Pavir.9NG829600 Pavir.7NG192500 Pavir.9KG186800 Pavir.4KG320200 Pavir.9KG536600 Pavir.2NG424900 Pavir.3NG059100 Pavir.2NG511300 Pavir.4KG092700 Pavir.4NG187900 Pavir.5NG512400 Pavir.9KG239300
Pavir.8KG219900 Pavir.1KG386900 Pavir.8KG010600 Pavir.3KG156900 Pavir.8KG204600 Pavir.6KG216700 Pavir.2KG036100 Pavir.8NG247400 Pavir.2KG240100 Pavir.7NG272500 Pavir.6KG142100 Pavir.8NG152800 Pavir.5NG175700 Pavir.8NG275100 Pavir.9KG392200 Pavir.9KG129800 Pavir.5KG338100 Pavir.3NG129800 Pavir.7NG096000 Pavir.7KG314200 Pavir.8KG029600 Pavir.6NG302100 Pavir.9KG198200 Pavir.9NG391000 Pavir.9KG065800
Pavir.2NG501400 Pavir.5NG221400 Pavir.2NG265000 Pavir.4NG187800 Pavir.9KG200600 Pavir.J564300 Pavir.9NG714400 Pavir.J429400 Pavir.9NG694100 Pavir.9NG191700 Pavir.6KG191800 Pavir.1KG313600 Pavir.2KG313700 Pavir.9NG084700 Pavir.9NG803500 Pavir.9KG612400 Pavir.2NG422600 Pavir.6NG243800 Pavir.9NG043300 Pavir.2NG514200 Pavir.1KG192000 Pavir.6NG370400 Pavir.J669200 Pavir.5NG079500 Pavir.5NG110400
Pavir.7KG411900 Pavir.6KG146600 Pavir.6NG329900 Pavir.7KG132600 Pavir.5KG505200 Pavir.6NG107900 Pavir.J682400 Pavir.2NG397200 Pavir.J583200 Pavir.5NG180700 Pavir.7KG151600 Pavir.5NG548900 Pavir.9NG349400 Pavir.9KG561700 Pavir.J306500 Pavir.9KG068900 Pavir.3NG044100 Pavir.9NG136100 Pavir.1NG072000 Pavir.J314600 Pavir.7KG355300 Pavir.J462000 Pavir.6KG409900 Pavir.8KG063100 Pavir.4NG249900
Pavir.5KG698000 Pavir.9NG173200 Pavir.1NG556600 Pavir.7NG311100 Pavir.6KG039400 Pavir.4KG250900 Pavir.7KG142500 Pavir.2KG226200 Pavir.5KG548900 Pavir.9NG287400 Pavir.1KG253000 Pavir.1NG511800 Pavir.7KG287500 Pavir.1NG325500 Pavir.9KG438700 Pavir.5KG058700 Pavir.3KG450900 Pavir.9KG162200 Pavir.2NG299900 Pavir.2NG289800 Pavir.2KG417000 Pavir.5NG573800 Pavir.7NG055100 Pavir.3KG461800 Pavir.1KG241000
Pavir.4KG143600 Pavir.9NG632200 Pavir.7KG021200 Pavir.2NG520600 Pavir.1KG229400 Pavir.9NG670700 Pavir.7NG047100 Pavir.9KG134200 Pavir.4KG130200 Pavir.9NG525200 Pavir.8KG199800 Pavir.1NG079500 Pavir.6NG124600 Pavir.8KG103500 Pavir.4NG188900 Pavir.3KG466500 Pavir.9NG740100 Pavir.7KG433600 Pavir.5NG468000 Pavir.5KG343100 Pavir.7NG341900 Pavir.5KG507600 Pavir.9KG209700 Pavir.5NG410300 Pavir.5NG502100
Pavir.8KG359200 Pavir.1NG017800 Pavir.4KG202700 Pavir.5NG395900 Pavir.3KG258300 Pavir.9KG347700 Pavir.5NG148600 Pavir.J513800 Pavir.7KG130900 Pavir.4KG314400 Pavir.8NG162700 Pavir.9NG740300 Pavir.9NG019500 Pavir.4KG317300 Pavir.2NG375500 Pavir.4NG065100 Pavir.J435600 Pavir.6KG012100 Pavir.1KG474200 Pavir.5KG281500 Pavir.2KG260100 Pavir.5KG695900 Pavir.9KG184600 Pavir.7KG048700 Pavir.9NG418500
Pavir.9KG069200 Pavir.6KG263200 Pavir.3NG141900 Pavir.1NG313000 Pavir.7NG372800 Pavir.4NG213900 Pavir.J064000 Pavir.3KG288700 Pavir.9NG389100 Pavir.4KG052000 Pavir.2KG079000 Pavir.5KG281600 Pavir.9NG069900 Pavir.9NG593800 Pavir.9KG602100 Pavir.5KG603000 Pavir.1NG531200 Pavir.9NG433600 Pavir.7NG122900 Pavir.3KG041100 Pavir.7KG150200 Pavir.2NG143400 Pavir.3KG045000 Pavir.9KG181000 Pavir.5KG668700
Pavir.1NG040100 Pavir.8NG119500 Pavir.4NG224700 Pavir.9NG266700 Pavir.9NG036400 Pavir.1NG075000 Pavir.3KG480800 Pavir.2NG050600 Pavir.8KG256100 Pavir.7NG398800 Pavir.5KG734600 Pavir.5KG294700 Pavir.2KG135100 Pavir.6KG379700 Pavir.2KG592000 Pavir.2KG453000 Pavir.9NG084200 Pavir.1KG390200 Pavir.4NG321500 Pavir.2NG412300 Pavir.6NG240600 Pavir.7KG280600 Pavir.1NG241500 Pavir.2NG047500 Pavir.3KG098800
Pavir.5KG399700 Pavir.J375400 Pavir.9NG443000 Pavir.2NG352400 Pavir.5NG084600 Pavir.3NG238300 Pavir.7KG162400 Pavir.9NG833800 Pavir.2KG265300 Pavir.9NG505000 Pavir.9NG547300 Pavir.6NG105900 Pavir.J602400 Pavir.5KG324100 Pavir.3KG575300 Pavir.7NG299900 Pavir.6NG063000 Pavir.2NG049000 Pavir.8KG317800 Pavir.6KG248900 Pavir.5KG333000 Pavir.2KG065300 Pavir.2NG321800 Pavir.J408100 Pavir.J070700
Pavir.5NG554300 Pavir.8NG201900 Pavir.9NG762000 Pavir.9NG832000 Pavir.1KG048200 Pavir.9KG236500 Pavir.6KG384200 Pavir.1KG428000 Pavir.9NG802300 Pavir.1NG351600 Pavir.7KG217300 Pavir.1NG428000 Pavir.3NG174500 Pavir.4NG076700 Pavir.J461100 Pavir.2KG339800 Pavir.7KG328400 Pavir.1NG234100 Pavir.1NG489900 Pavir.5NG220400 Pavir.1NG451500 Pavir.6KG193400 Pavir.9KG284900 Pavir.1NG221900 Pavir.9NG790200
Pavir.5NG587900 Pavir.J395700 Pavir.1NG287400 Pavir.7KG103000 Pavir.1KG088600 Pavir.3KG059300 Pavir.7KG368800 Pavir.6KG249000 Pavir.5NG441500 Pavir.5NG128500 Pavir.5KG673600 Pavir.8KG201700 Pavir.2NG427400 Pavir.9KG539100 Pavir.1NG198900 Pavir.7NG364400 Pavir.7KG356300 Pavir.4KG225100 Pavir.J151100 Pavir.J305100 Pavir.9KG017300 Pavir.3KG314600 Pavir.9NG277200 Pavir.2KG286200 Pavir.J092600
Pavir.5NG645200 Pavir.5NG514200 Pavir.7NG058300 Pavir.2KG186600 Pavir.3NG235900 Pavir.3NG251900 Pavir.6KG326600 Pavir.1KG441800 Pavir.1NG512600 Pavir.3NG321100 Pavir.1KG131300 Pavir.3KG325100 Pavir.6NG334200 Pavir.5KG254500 Pavir.2KG045800 Pavir.8KG354300 Pavir.9NG060800 Pavir.1NG046400 Pavir.2KG185200 Pavir.6NG256700 Pavir.5KG257100 Pavir.3NG138900 Pavir.1NG276700 Pavir.5KG486200 Pavir.5KG087500
Pavir.7NG120500 Pavir.6KG134100 Pavir.9KG034200 Pavir.7KG383100 Pavir.1KG104800 Pavir.6KG109100 Pavir.5KG399800 Pavir.5KG556400 Pavir.4KG172600 Pavir.9NG822600 Pavir.6KG017100 Pavir.1NG253000 Pavir.2KG159000 Pavir.5NG278100 Pavir.2KG581000 Pavir.3NG093000 Pavir.1NG306100 Pavir.6KG201400 Pavir.3KG296300 Pavir.9KG618000 Pavir.9NG329000 Pavir.5NG102700 Pavir.1KG018900 Pavir.5KG629200 Pavir.1KG064100
Pavir.7NG426600 Pavir.5KG063700 Pavir.9KG448700 Pavir.9KG118900 Pavir.2NG189700 Pavir.3KG024900 Pavir.8KG157600 Pavir.6NG021000 Pavir.8NG012700 Pavir.8NG078100 Pavir.9NG056100 Pavir.9NG119800 Pavir.9NG397400 Pavir.7KG200900 Pavir.3KG022200 Pavir.4NG017000 Pavir.4NG019000 Pavir.6NG346600 Pavir.J317300 Pavir.5NG048800 Pavir.5KG345600 Pavir.8KG156800 Pavir.9NG265200 Pavir.6NG350000 Pavir.5NG123000
Pavir.3NG160900 Pavir.2KG167100 Pavir.2KG046100 Pavir.6NG139200 Pavir.1NG106000 Pavir.2KG283400 Pavir.2KG101700 Pavir.8NG035400 Pavir.2NG326800 Pavir.4KG231500 Pavir.9NG607200 Pavir.9KG607200 Pavir.3KG230700 Pavir.9KG583400 Pavir.9KG506500 Pavir.1KG394700 Pavir.7KG279200 Pavir.9NG269300 Pavir.7KG201400 Pavir.5NG564900 Pavir.9NG589300 Pavir.9KG498900 Pavir.9KG498400 Pavir.4KG217900 Pavir.4KG366700
